Organism: Chloracidobacterium thermophilum B. Proteins placed by automatic annotation (unreviewed entries).

Sub-pathway: (R)-pantoate from 3-methyl-2-oxobutanoate
Step 1 of 2: 3-methyl-2-oxobutanoate hydroxymethyltransferase (EC 2.1.2.11). Genes: panB (Cabther_A2258, G2LF65)
  (6R)-5,10-methylene-5,6,7,8-tetrahydrofolate + 3-methyl-2-oxobutanoate + H2O = 2-dehydropantoate + (6S)-5,6,7,8-tetrahydrofolate [RHEA:11824]
Step 2 of 2: 2-dehydropantoate 2-reductase (EC 1.1.1.169). Genes: Cabther_A0704 (G2LGW1)
  (R)-pantoate + NADP(+) = 2-dehydropantoate + NADPH + H(+) [RHEA:16233]

Sub-pathway: beta-alanine from L-aspartate
Step 1 of 1: aspartate 1-decarboxylase (EC 4.1.1.11). Genes: panD (Cabther_A0195, G2LGK8)
  L-aspartate + H(+) = beta-alanine + CO2 [RHEA:19497]

Sub-pathway: (R)-pantothenate from (R)-pantoate and beta-alanine
Step 1 of 1: pantoate--beta-alanine ligase (AMP-forming) (EC 6.3.2.1). Genes: panC (Cabther_A0190, G2LGK3), panC (Cabther_A0700, G2LGV7)
  (R)-pantoate + beta-alanine + ATP = (R)-pantothenate + AMP + diphosphate + H(+) [RHEA:10912]

Pathway: (R)-pantothenate biosynthesis (cofactor biosynthesis) in Chloracidobacterium thermophilum B.
